IMP biosynthesis via salvage pathway in Devosia soli

Class: Purine metabolism. Proteins placed by automatic annotation (unreviewed entries).

Sub-pathway: IMP from hypoxanthine
Step 1 of 1: hypoxanthine phosphoribosyltransferase (EC 2.4.2.8). Genes: GGR20_002278 (A0A7W6IP84)
  GMP + diphosphate = guanine + 5-phospho-alpha-D-ribose 1-diphosphate [RHEA:25424]
  IMP + diphosphate = hypoxanthine + 5-phospho-alpha-D-ribose 1-diphosphate [RHEA:17973]
